1,4-dihydroxy-2-naphthoate biosynthesis in Salmonella bongori serovar 66:z41:- str. SA19983605

Class: Quinol/quinone metabolism. Proteins placed by automatic annotation (unreviewed entries).

Sub-pathway: 1,4-dihydroxy-2-naphthoate from chorismate
Step 1 of 7: isochorismate synthase (EC 5.4.4.2). Genes: menF (LFZ56_07170, A0A248K7L2)
  chorismate = isochorismate [RHEA:18985]
Step 2 of 7: 2-succinyl-5-enolpyruvyl-6-hydroxy-3-cyclohexene-1-carboxylic-acid synthase (EC 2.2.1.9). Genes: menD (LFZ56_07175, A0A248K717)
  isochorismate + 2-oxoglutarate + H(+) = 5-enolpyruvoyl-6-hydroxy-2-succinyl-cyclohex-3-ene-1-carboxylate + CO2 [RHEA:25593]
Step 3 of 7: 2-succinyl-6-hydroxy-2,4-cyclohexadiene-1-carboxylate synthase (EC 4.2.99.20). Genes: menH (LFZ56_07180, A0A248K8J9)
  5-enolpyruvoyl-6-hydroxy-2-succinyl-cyclohex-3-ene-1-carboxylate = (1R,6R)-6-hydroxy-2-succinyl-cyclohexa-2,4-diene-1-carboxylate + pyruvate [RHEA:25597]
Step 4 of 7: o-succinylbenzoate synthase (EC 4.2.1.113). Genes: menC (LFZ56_07190, A0A248K7A4)
  (1R,6R)-6-hydroxy-2-succinyl-cyclohexa-2,4-diene-1-carboxylate = 2-succinylbenzoate + H2O [RHEA:10196]
Step 6 of 7: 1,4-dihydroxy-2-naphthoyl-CoA synthase (EC 4.1.3.36). Genes: menB (LFZ56_07185, A0A248K7J3)
  2-succinylbenzoyl-CoA + H(+) = 1,4-dihydroxy-2-naphthoyl-CoA + H2O [RHEA:26562]
Step 7 of 7: 1,4-dihydroxy-2-naphthoyl-CoA hydrolase (EC 3.1.2.28). Genes: menI (LFZ56_11920, A0A248KAZ8)
  1,4-dihydroxy-2-naphthoyl-CoA + H2O = 1,4-dihydroxy-2-naphthoate + CoA + H(+) [RHEA:26309]
